A0A3L6E0S2
Organism: Zea mays

Ligands in cell-cell communication lists:
- A0A3L6DUY6: listed by PlantPhoneDB; from orthologs
- A0A3L6E412: listed by PlantPhoneDB; from orthologs
- A0A3L6E4E9: listed by PlantPhoneDB; from orthologs
- B4F9X0: listed by PlantPhoneDB; from orthologs
- B4FA27: listed by PlantPhoneDB; from orthologs
- B4FCX9: listed by PlantPhoneDB; from orthologs
- B4FFJ4: listed by PlantPhoneDB; from orthologs
- B4G1X1: listed by PlantPhoneDB; from orthologs
- B6SQF4: listed by PlantPhoneDB; from orthologs
- B6UDD6: listed by PlantPhoneDB; from orthologs
- C4J9L5: listed by PlantPhoneDB; from orthologs
- LOC103632225: listed by PlantPhoneDB; from orthologs
- LOC103632226: listed by PlantPhoneDB; from orthologs
- LOC103632227: listed by PlantPhoneDB; from orthologs